A KEGG organism pathway
Organism: Pseudomonas viciae (Prokaryotes > Bacteria > other Gammaproteobacteria > Pseudomonas)
Derived from the reference map by orthology, which does not show that the pathway is active here.

Reaction sequence 1:
Step 1: D-Erythrose 4-phosphate <=> 4-Phospho-D-erythronate. D-Erythrose 4-phosphate + NAD+ + H2O <=> 4-Phospho-D-erythronate + NADH + H+ (R01825, EC 1.2.1.72). Catalysed by D-erythrose 4-phosphate dehydrogenase: epd (EPZ47_27765).
Step 2: 4-Phospho-D-erythronate <=> 2-Oxo-3-hydroxy-4-phosphobutanoate. 4-Phospho-D-erythronate + NAD+ <=> 2-Oxo-3-hydroxy-4-phosphobutanoate + NADH + H+ (R04210, EC 1.1.1.290). Catalysed by erythronate-4-phosphate dehydrogenase: pdxB (EPZ47_09445).
Step 3: 2-Oxo-3-hydroxy-4-phosphobutanoate <=> O-Phospho-4-hydroxy-L-threonine. O-Phospho-4-hydroxy-L-threonine + 2-Oxoglutarate <=> 2-Oxo-3-hydroxy-4-phosphobutanoate + L-Glutamate (R05085, EC 2.6.1.52). Catalysed by phosphoserine aminotransferase: serC (EPZ47_08385).
Step 4: O-Phospho-4-hydroxy-L-threonine => 2-Amino-3-oxo-4-phosphonooxybutyrate. O-Phospho-4-hydroxy-L-threonine + NAD+ <=> 2-Amino-3-oxo-4-phosphonooxybutyrate + NADH + H+ (R05681, EC 1.1.1.262). Catalysed by 4-hydroxythreonine-4-phosphate dehydrogenase: pdxA (EPZ47_27095).
Step 5: 2-Amino-3-oxo-4-phosphonooxybutyrate => 3-Amino-2-oxopropyl phosphate. 2-Amino-3-oxo-4-phosphonooxybutyrate <=> 3-Amino-2-oxopropyl phosphate + CO2 (R07406, EC 1.1.1.262). Catalysed by 4-hydroxythreonine-4-phosphate dehydrogenase: pdxA.
Step 6: 3-Amino-2-oxopropyl phosphate => Pyridoxine phosphate. 3-Amino-2-oxopropyl phosphate + 1-Deoxy-D-xylulose 5-phosphate <=> Pyridoxine phosphate + Orthophosphate + 2 H2O (R05838, EC 2.6.99.2). Catalysed by pyridoxine 5-phosphate synthase: EPZ47_24115.
Step 7: Pyridoxine phosphate => Pyridoxal phosphate. Pyridoxine phosphate + Oxygen <=> Hydrogen peroxide + Pyridoxal phosphate (R00278, EC 1.4.3.5). Catalysed by pyridoxamine 5'-phosphate oxidase: pdxH (EPZ47_06400), pdxH (EPZ47_13030).

Further reactions:
O-Phospho-4-hydroxy-L-threonine => 4-Hydroxy-L-threonine. O-Phospho-4-hydroxy-L-threonine + H2O <=> 4-Hydroxy-L-threonine + Orthophosphate (R05086, EC 4.2.3.1). Catalysed by threonine synthase: EPZ47_05440, EPZ47_26295.
Pyridoxal => Pyridoxal phosphate. ATP + Pyridoxal <=> ADP + Pyridoxal phosphate (R00174, EC 2.7.1.35). Catalysed by pyridoxine kinase: pdxY (EPZ47_29645).
Pyridoxine <=> Pyridoxal. Pyridoxine + Oxygen <=> Pyridoxal + Hydrogen peroxide (R01711, EC 1.4.3.5). Catalysed by pyridoxamine 5'-phosphate oxidase: pdxH.
Pyridoxine => Pyridoxine phosphate. ATP + Pyridoxine <=> ADP + Pyridoxine phosphate (R01909, EC 2.7.1.35). Catalysed by pyridoxine kinase: pdxY.
Pyridoxamine phosphate => Pyridoxal phosphate. Pyridoxamine phosphate + H2O + Oxygen <=> Pyridoxal phosphate + Ammonia + Hydrogen peroxide (R00277, EC 1.4.3.5). Catalysed by pyridoxamine 5'-phosphate oxidase: pdxH.
Pyridoxamine <=> Pyridoxal. Pyridoxamine + H2O + Oxygen <=> Pyridoxal + Ammonia + Hydrogen peroxide (R01710, EC 1.4.3.5). Catalysed by pyridoxamine 5'-phosphate oxidase: pdxH.
Pyridoxamine => Pyridoxamine phosphate. ATP + Pyridoxamine <=> ADP + Pyridoxamine phosphate (R02493, EC 2.7.1.35). Catalysed by pyridoxine kinase: pdxY.

Compounds on the reference map, across all species:
Pyridoxal phosphate; L-Glutamine; D-Ribose 5-phosphate; D-Glyceraldehyde 3-phosphate; Succinate semialdehyde; Pyridoxal; Glycolaldehyde; D-Erythrose 4-phosphate; Pyridoxine; Pyridoxamine; Pyridoxine phosphate; Pyridoxamine phosphate; 4-Pyridoxate; 4-Pyridoxolactone; 2-(Acetamidomethylene)succinate; 3-Hydroxy-2-methylpyridine-5-carboxylate; 4-Phospho-D-erythronate; 2-(Hydroxymethyl)-4-oxobutanoate; 3-Hydroxy-2-methylpyridine-4,5-dicarboxylate; 2-(Hydroxymethyl)-3-(acetamidomethylene)succinate; 3-Hydroxy-4-hydroxymethyl-2-methylpyridine-5-carboxylate; 2-Methyl-3-hydroxy-5-formylpyridine-4-carboxylate; Isopyridoxal; 5-Pyridoxolactone; 2-Oxo-3-hydroxy-4-phosphobutanoate; O-Phospho-4-hydroxy-L-threonine; 4-Hydroxy-L-threonine; 2-Amino-3-oxo-4-phosphonooxybutyrate; 3-Amino-2-oxopropyl phosphate

The pathway described above: Vitamin B6 metabolism - Pseudomonas viciae
KEGG pathway pvk00750
Class: Metabolism > Metabolism of cofactors and vitamins

Modules complete in this genome:
Pyridoxal phosphate biosynthesis, erythrose-4P => pyridoxal-P (M00124)

Related pathways:
Glycolysis / Gluconeogenesis; Pentose phosphate pathway; Glyoxylate and dicarboxylate metabolism; Butanoate metabolism; Thiamine metabolism
